MapMan bin: RNA processing > pre-mRNA splicing > U6-associated LSm accessory ribonucleoprotein complex > component LSm1
Species: Anthoceros agrestis
Database: MapMan bin assignment (PLAZA 5.0)
Identifier: 16.2.3.1
Parent bin: RNA processing > pre-mRNA splicing > U6-associated LSm accessory ribonucleoprotein complex

Genes assigned to this bin (1):
- AagrBONN_evm.TU.Sc2ySwM_117.1928
